Predicted complex AAR2-AQR-BCAS2-BUD31 and others
Organism: Homo sapiens
Complex Portal accession: CPX-19923

Components:
- CCDC88B (Coiled-coil domain-containing protein 88B, UniProt A6NC98)
- TBC1D3F (TBC1 domain family member 3F, UniProt A6NER0)
- PLRG1 (Pleiotropic regulator 1, UniProt O43660)
- AQR (RNA helicase aquarius, UniProt O60306)
- CDC40 (Pre-mRNA-processing factor 17, UniProt O60508)
- SNRNP200 (U5 small nuclear ribonucleoprotein 200 kDa helicase, UniProt O75643)
- BCAS2 (Pre-mRNA-splicing factor SPF27, UniProt O75934)
- PRPF6 (Pre-mRNA-processing factor 6, UniProt O94906)
- SLU7 (Pre-mRNA-splicing factor SLU7, UniProt O95391)
- CD2BP2 (CD2 antigen cytoplasmic tail-binding protein 2, UniProt O95400)
- ECD (Protein ecdysoneless homolog, UniProt O95905)
- SYF2 (Pre-mRNA-splicing factor SYF2, UniProt O95926)
- YJU2B (Probable splicing factor YJU2B, UniProt P13994)
- GCFC2 (Intron Large complex component GCFC2, UniProt P16383)
- BUD31 (Protein BUD31 homolog, UniProt P41223)
- TXNL4A (Thioredoxin-like protein 4A, UniProt P83876)
- IK (Protein Red, UniProt Q13123)
- SNW1 (SNW domain-containing protein 1, UniProt Q13573)
- DHX8 (ATP-dependent RNA helicase DHX8, UniProt Q14562)
- EFTUD2 (116 kDa U5 small nuclear ribonucleoprotein component, UniProt Q15029)
- CWF19L2 (Pre-mRNA splicing factor CWF19L2, UniProt Q2TBE0)
- EAPP (E2F-associated phosphoprotein, UniProt Q56P03)
- CWF19L1 (Pre-mRNA splicing factor CWF19L1, UniProt Q69YN2)
- PRPF8 (Pre-mRNA-processing-splicing factor 8, UniProt Q6P2Q9)
- ZBTB49 (Zinc finger and BTB domain-containing protein 49, UniProt Q6ZSB9)
- METTL23 (Histone-arginine methyltransferase METTL23, UniProt Q86XA0)
- RAB43 (Ras-related protein Rab-43, UniProt Q86YS6)
- C1orf52 (UPF0690 protein C1orf52, UniProt Q8N6N3)
- LINS1 (Protein Lines homolog 1, UniProt Q8NG48)
- CCDC12 (Coiled-coil domain-containing protein 12, UniProt Q8WUD4)
- CACTIN (Splicing factor Cactin, UniProt Q8WUQ7)
- PRCC (Proline-rich protein PRCC, UniProt Q92733)
- KIAA1143 (Uncharacterized protein KIAA1143, UniProt Q96AT1)
- PPWD1 (Peptidylprolyl isomerase domain and WD repeat-containing protein 1, UniProt Q96BP3)
- ESS2 (Splicing factor ESS-2 homolog, UniProt Q96DF8)
- SNRNP40 (U5 small nuclear ribonucleoprotein 40 kDa protein, UniProt Q96DI7)
- ZNF830 (Zinc finger protein 830, UniProt Q96NB3)
- CDC5L (Cell division cycle 5-like protein, UniProt Q99459)
- USB1 (U6 snRNA phosphodiesterase 1, UniProt Q9BQ65)
- GPATCH1 (G patch domain-containing protein 1, UniProt Q9BRR8)
- WDR83 (WD repeat domain-containing protein 83, UniProt Q9BRX9)
- DDX23 (Probable ATP-dependent RNA helicase DDX23, UniProt Q9BUQ8)
- YJU2 (Splicing factor YJU2, UniProt Q9BW85)
- CRNKL1 (Crooked neck-like protein 1, UniProt Q9BZJ0)
- SENP6 (Sentrin-specific protease 6, UniProt Q9GZR1)
- DHX35 (Probable ATP-dependent RNA helicase DHX35, UniProt Q9H5Z1)
- XAB2 (Pre-mRNA-splicing factor SYF1, UniProt Q9HCS7)
- DNAJC17 (DnaJ homolog subfamily C member 17, UniProt Q9NVM6)
- RBM22 (Pre-mRNA-splicing factor RBM22, UniProt Q9NW64)
- CWC15 (Spliceosome-associated protein CWC15 homolog, UniProt Q9P013)
- NCDN (Neurochondrin, UniProt Q9UBB6)
- TFIP11 (Tuftelin-interacting protein 11, UniProt Q9UBB9)
- ZNHIT2 (Zinc finger HIT domain-containing protein 2, UniProt Q9UHR6)
- ISY1 (Pre-mRNA-splicing factor ISY1 homolog, UniProt Q9ULR0)
- PRPF19 (Pre-mRNA-processing factor 19, UniProt Q9UMS4)
- PPIE (Peptidyl-prolyl cis-trans isomerase E, UniProt Q9UNP9)
- AAR2 (Protein AAR2 homolog, UniProt Q9Y312)
- PPIL1 (Peptidyl-prolyl cis-trans isomerase-like 1, UniProt Q9Y3C6)
- FAM32A (Protein FAM32A, UniProt Q9Y421)
- PAXBP1 (PAX3- and PAX7-binding protein 1, UniProt Q9Y5B6)
- TSSC4 (U5 small nuclear ribonucleoprotein TSSC4, UniProt Q9Y5U2)

hu.MAP: huMAP3_09945.1
Evidence: machine learning method evidence used in automatic assertion (ECO:0008004)